# Bermanella sp. WJH001

Carbohydrate-active enzymes of this genome, by CAZy family (locus or protein name [GenBank protein]).
Taxonomy ID: 3048005
Lineage: cellular organisms; Bacteria; Pseudomonadati; Pseudomonadota; Gammaproteobacteria; Oceanospirillales; Oceanospirillaceae; Bermanella; unclassified Bermanella
Glycoside Hydrolases (GH) in 14 proteins; GlycosylTransferases (GT) in 21 proteins; Carbohydrate Esterases (CE) in 2 proteins; Carbohydrate-Binding Modules (CBM) in 3 proteins

GH3 (2): QNI23_010595 [XXM49210.1]; QNI23_009525 (NagZ) [XXM49007.1]
GH13 (1): QNI23_012120 [XXM49499.1]
GH23 (5): QNI23_009105 [XXM48924.1]; QNI23_005660 [XXM51522.1]; QNI23_008235 [XXM52020.1]; QNI23_011835 [XXM49447.1]; QNI23_002865 (MltF) [XXM50989.1]
GH23+CBM50 (1): QNI23_008810 [XXM48867.1]
GH33 (1): QNI23_005365 [XXM51465.1]
GH73 (2): QNI23_012320 (FlgJ) [XXM49539.1]; QNI23_005630 [XXM51516.1]
GH103 (1): QNI23_003705 (MltB) [XXM51146.1]
GHnc (1): QNI23_015715 [XXM50187.1]
GT2 (4): QNI23_010025 [XXM49104.1]; QNI23_010005 [XXM49100.1]; QNI23_012405 [XXM49556.1]; QNI23_010000 [XXM49099.1]
GT4 (1): QNI23_014680 (fragment) [XXM49982.1]
GT19 (1): QNI23_011315 (LpxB) [XXM49345.1]
GT25 (1): QNI23_009980 [XXM49096.1]
GT28 (1): QNI23_012975 (MurG) [XXM49664.1]
GT30 (1): QNI23_015985 (WaaA) [XXM50240.1]
GT32 (1): QNI23_010015 [XXM49102.1]
GT51 (3): QNI23_002355 (MrcB) [XXM50889.1]; QNI23_011190 [XXM49321.1]; QNI23_016135 [XXM50270.1]
GT81 (1): QNI23_012115 [XXM49498.1]
GT107 (1): QNI23_003800 [XXM51164.1]
GT107+GT107 (1): QNI23_003850 [XXM51174.1]
GT119 (2): QNI23_003700 (RodA) [XXM51145.1]; QNI23_012980 (FtsW) [XXM49665.1]
GT121 (1): QNI23_009985 [XXM49097.1]
GT122 (1): QNI23_010010 [XXM49101.1]
GTnc (1): QNI23_015405 [XXM50126.1]
CE4 (1): QNI23_013850 (PuuE) [XXM49829.1]
CE11 (1): QNI23_012945 (LpxC) [XXM49659.1]
CBM50 (2): QNI23_001540 [XXM50732.1]; QNI23_004545 [XXM51310.1]